Organism: Pseudogemmobacter humi. Proteins placed by automatic annotation (unreviewed entries).

Member. Genes: npt (XINFAN_01934, A0A3P5XJ58)
  apo-[peptidyl-carrier protein] + CoA = holo-[peptidyl-carrier protein] + adenosine 3',5'-bisphosphate + H(+) [RHEA:46228]
  apo-[aryl-carrier protein] + CoA = holo-[aryl-carrier protein] + adenosine 3',5'-bisphosphate + H(+) [RHEA:48404]

Pathway: enterobactin biosynthesis (siderophore biosynthesis) in Pseudogemmobacter humi.
